Organism: Roseicyclus persicicus. Proteins placed by automatic annotation (unreviewed entries).

Sub-pathway: FAD from FMN
Step 1 of 1: FAD synthase (EC 2.7.7.2); riboflavin kinase (EC 2.7.1.26). Genes: HCU73_06585 (A0A7X6GXQ7)
  FMN + ATP + H(+) = FAD + diphosphate [RHEA:17237]
  riboflavin + ATP = FMN + ADP + H(+) [RHEA:14357]

Pathway: FAD biosynthesis (cofactor biosynthesis) in Roseicyclus persicicus.
